# Butanoate metabolism - Chelonus insularis
KEGG pathway cins00650
Organism: Chelonus insularis (Eukaryotes > Animals > Insects > Hymenoptera)
The steps and any description are KEGG's general ones. This genome's genes are matched to them by orthology.
Class: Metabolism > Carbohydrate metabolism

[GABA (gamma-Aminobutyrate) shunt (module M00027, complete in this genome)]
1. L-Glutamate => 4-Aminobutanoate. L-Glutamate <=> 4-Aminobutanoate + CO2 (R00261, EC 4.1.1.15). Catalysed by glutamate decarboxylase: Gad1 (118068533).
2. 4-Aminobutanoate <=> Succinate semialdehyde. 4-Aminobutanoate + 2-Oxoglutarate <=> Succinate semialdehyde + L-Glutamate (R01648, EC 2.6.1.19). Catalysed by 4-aminobutyrate aminotransferase / (S)-3-amino-2-methylpropionate transaminase: Gabat (118066228).
3. Succinate semialdehyde => Succinate. Succinate semialdehyde + NAD+ + H2O <=> Succinate + NADH + H+ (R00713, EC 1.2.1.24). Catalysed by succinate-semialdehyde dehydrogenase: Ssadh (118065621).

[Ketone body biosynthesis, acetyl-CoA => acetoacetate/3-hydroxybutyrate/acetone (module M00088, partly present)]
1. Acetyl-CoA <=> Acetoacetyl-CoA. 2 Acetyl-CoA <=> CoA + Acetoacetyl-CoA (R00238, EC 2.3.1.9). Catalysed by acetyl-CoA C-acetyltransferase: Acat2 (118065069), Acat1 (118070265).
2. Acetoacetyl-CoA + Acetyl-CoA => (S)-3-Hydroxy-3-methylglutaryl-CoA. (S)-3-Hydroxy-3-methylglutaryl-CoA + CoA <=> Acetyl-CoA + H2O + Acetoacetyl-CoA (R01978, EC 2.3.3.10). Catalysed by hydroxymethylglutaryl-CoA synthase: Hmgs (118069242).
3. (S)-3-Hydroxy-3-methylglutaryl-CoA => Acetoacetate + Acetyl-CoA. (S)-3-Hydroxy-3-methylglutaryl-CoA <=> Acetyl-CoA + Acetoacetate (R01360, EC 4.1.3.4). Catalysed by hydroxymethylglutaryl-CoA lyase: Hmgcl (118069217).
4. Acetoacetate <=> (R)-3-Hydroxybutanoate. (R)-3-Hydroxybutanoate + NAD+ <=> Acetoacetate + NADH + H+ (R01361, EC 1.1.1.30). Catalysed by 3-hydroxybutyrate dehydrogenase: 118065777.
5. From the product of step 3: Acetoacetate => Acetone. Reaction R01366. No gene is listed for this step.

[Further reactions]
Acetoacetate <=> Acetoacetyl-CoA. Succinyl-CoA + Acetoacetate <=> Succinate + Acetoacetyl-CoA (R00410, EC 2.8.3.5). Catalysed by 3-oxoacid CoA-transferase: SCOT (118069505).
Butanoyl-CoA => Crotonoyl-CoA. Butanoyl-CoA + FAD <=> FADH2 + Crotonoyl-CoA (R01175, EC 1.3.8.1). Catalysed by butyryl-CoA dehydrogenase: Arc42 (118075088).
Crotonoyl-CoA <=> (S)-3-Hydroxybutanoyl-CoA. (S)-3-Hydroxybutanoyl-CoA <=> Crotonoyl-CoA + H2O (R03026, EC 4.2.1.17). Catalysed by enoyl-CoA hydratase: Echs1 (118075086); enoyl-CoA hydratase / long-chain 3-hydroxyacyl-CoA dehydrogenase: Mtpalpha (118072068).
2-Oxoglutarate => 2-Hydroxyglutarate. 2-Hydroxyglutarate + FAD <=> 2-Oxoglutarate + FADH2 (R03534, EC 1.1.99.2). Catalysed by 2-hydroxyglutarate dehydrogenase: L2HGDH (118064287).

[Modules complete in this genome]
GABA (gamma-Aminobutyrate) shunt (M00027)
